L-arginine degradation via ADI pathway in Grimontia indica

Class: Amino-acid degradation. Proteins placed by automatic annotation (unreviewed entries).

Sub-pathway: carbamoyl phosphate from L-arginine
Step 1 of 2: arginine deiminase (EC 3.5.3.6). Genes: arcA (D515_00583, R1IY82)
  L-arginine + H2O = L-citrulline + NH4(+) [RHEA:19597]
